Organism: Schrenkiella parvula
Source: MapMan bin assignment (PLAZA 5.0)

Genes assigned to this bin (1):
- Sp5g26490

MapMan bin: RNA processing > RNA modification > adenosine deamination > TAD2-TAD3 tRNA adenosine deaminase complex > component TAD3
Identifier: 16.5.1.2.2
Parent bin: RNA processing > RNA modification > adenosine deamination > TAD2-TAD3 tRNA adenosine deaminase complex
